EMBL GEMs Microbulbifer variabilis ATCC 700307: Pentose phosphate pathway
Organism: Microbulbifer variabilis ATCC 700307
12 reactions and 10 genes.
The model file names no subsystems; reactions are grouped by the subsystem or pathway that their identifiers have in BiGG, VMH, KEGG or MetaCyc, so a group may be only a fragment of its pathway.

reaction | equation | compartment | EC | gene rule | PMID
Glucose 6-phosphate dehydrogenase | D-Glucose 6-phosphate + Nicotinamide adenine dinucleotide phosphate <-> 6-phospho-D-glucono-1,5-lactone + H+ + Nicotinamide adenine dinucleotide phosphate - reduced | cytosol | 1.1.1.49 | zwf | -
6-phosphogluconolactonase | 6-phospho-D-glucono-1,5-lactone + H2O -> 6-Phospho-D-gluconate + H+ | cytosol | 3.1.1.31 | pgl | -
6-phosphogluconate dehydratase | 6-Phospho-D-gluconate -> 2-Dehydro-3-deoxy-D-gluconate 6-phosphate + H2O | cytosol | 4.2.1.12 | edd | -
2-dehydro-3-deoxy-phosphogluconate aldolase | 2-Dehydro-3-deoxy-D-gluconate 6-phosphate -> Glyceraldehyde 3-phosphate + Pyruvate | cytosol | 4.1.2.55 | G367_RS0107655 | -
Transaldolase | Glyceraldehyde 3-phosphate + Sedoheptulose 7-phosphate <-> D-Erythrose 4-phosphate + D-Fructose 6-phosphate | cytosol | 2.2.1.2 | tal | -
Transketolase | D-Erythrose 4-phosphate + D-Xylulose 5-phosphate <-> D-Fructose 6-phosphate + Glyceraldehyde 3-phosphate | cytosol | 2.2.1.1 | tkt | -
Transketolase | Alpha-D-Ribose 5-phosphate + D-Xylulose 5-phosphate <-> Glyceraldehyde 3-phosphate + Sedoheptulose 7-phosphate | cytosol | 2.2.1.1 | tkt | -
Phosphogluconate dehydrogenase | 6-Phospho-D-gluconate + Nicotinamide adenine dinucleotide phosphate -> CO2 + Nicotinamide adenine dinucleotide phosphate - reduced + D-Ribulose 5-phosphate | cytosol | 1.1.1.44 | gndA | -
Ribulose 5-phosphate 3-epimerase | D-Ribulose 5-phosphate <-> D-Xylulose 5-phosphate | cytosol | 5.1.3.1 | rpe | -
Ribose-5-phosphate isomerase | Alpha-D-Ribose 5-phosphate <-> D-Ribulose 5-phosphate | cytosol | 5.3.1.6 | rpiA | -
Glucose 6 phosphate isomerase | D-Glucose 6-phosphate <-> Beta D glucose 6 phosphate | cytosol | 5.3.1.9 | pgi | -
Beta-D-Glucose-6-phosphate NADP+ 1-oxoreductase | Nicotinamide adenine dinucleotide phosphate + Beta D glucose 6 phosphate -> 6-phospho-D-glucono-1,5-lactone + H+ + Nicotinamide adenine dinucleotide phosphate - reduced | cytosol | 1.1.1.49 | zwf | -